Organism: Caballeronia insecticola RPE64, genome GCF_000402035.1 (Betaproteobacteria); 8 of 10 orthologous groups of one pathway present.

- ThrA, Homoserine dehydrogenase (COG0460; EC 1.1.1.3): BRPE64_RS06390 (WP_016345236.1, 440 aa)
  (1) L-homoserine + NAD(+) = L-aspartate 4-semialdehyde + NADH + H(+). (2) L-homoserine + NADP(+) = L-aspartate 4-semialdehyde + NADPH + H(+)
- MetC, Cystathionine gamma-synthase (COG0626; EC 2.5.1.48): BRPE64_RS03475 (WP_084675716.1, 847 aa), BRPE64_RS07450 (WP_016345467.1, 398 aa), BRPE64_RS20015 (WP_016355361.1, 395 aa)
  O-succinyl-L-homoserine + L-cysteine = L,L-cystathionine + succinate + H(+)
- MET2, Homoserine O-acetyltransferase (COG2021; EC 2.3.1.31): BRPE64_RS00275 (WP_016343977.1, 381 aa), BRPE64_RS23855 (WP_044043148.1, 337 aa)
  L-homoserine + acetyl-CoA = O-acetyl-L-homoserine + CoA
- MET17, O-acetylhomoserine sulfhydrylase (COG2873; EC 2.5.1.49): BRPE64_RS05325 (WP_016345016.1, 444 aa), BRPE64_RS07325 (WP_016345442.1, 413 aa)
  O-acetyl-L-homoserine + methanethiol = L-methionine + acetate + H(+)
- MetE, Methionine synthase II (cobalamin-independent) (COG0620; EC 2.1.1.14): BRPE64_RS28710 (WP_016348498.1, 763 aa)
  5-methyltetrahydropteroyltri-L-glutamate + L-homocysteine = tetrahydropteroyltri-L-glutamate + L-methionine
- MetH1, Methionine synthase I (cobalamin-dependent), methyltransferase domain (COG0646; EC 2.1.1.13): BRPE64_RS00700 (WP_044041026.1, 353 aa)
  (6S)-5-methyl-5,6,7,8-tetrahydrofolate + L-homocysteine = (6S)-5,6,7,8-tetrahydrofolate + L-methionine
- MetH2, Methionine synthase I, cobalamin-binding domain (COG1410; EC 2.1.1.13): BRPE64_RS00695 (WP_016344066.1, 905 aa)
  (6S)-5-methyl-5,6,7,8-tetrahydrofolate + L-homocysteine = (6S)-5,6,7,8-tetrahydrofolate + L-methionine
- MetK, S-adenosylmethionine synthetase (COG0192; EC 2.5.1.6): BRPE64_RS13695 (WP_016346726.1, 395 aa)
  L-methionine + ATP + H2O = S-adenosyl-L-methionine + phosphate + diphosphate
Not found in this genome: MetA (COG1897), MetK2 (COG1812)

Pathway or system: Methionine biosynthesis.
